Isoprenoid biosynthesis in Roseibium aggregatum RMAR6-6

Genome GCF_001999245.1 (Alphaproteobacteria); 12 of 18 orthologous groups present.

- GlpA, Glycerol-3-phosphate dehydrogenase (COG0578; EC 1.1.5.3): B0E33_RS15635 (WP_228148019.1, 591 aa), B0E33_RS16580 (WP_077291785.1, 506 aa), B0E33_RS29490 (WP_077294276.1, 505 aa)
- GpsA, Glycerol-3-phosphate dehydrogenase (COG0240; EC 1.1.1.94): B0E33_RS14455 (WP_077291577.1, 335 aa)
- DAK1, Dihydroxyacetone kinase (COG2376; EC 2.7.1.29;EC 2.7.1.121): B0E33_RS29415 (WP_077294616.1, 578 aa), B0E33_RS29420 (WP_023014445.1, 220 aa)
- GldA, Glycerol dehydrogenase (COG0371; EC 1.1.1.6): B0E33_RS28510 (WP_077293869.1, 349 aa)
- LldD, Isopentenyl-diphosphate delta-isomerase (COG1304; EC 5.3.3.2): B0E33_RS06820 (WP_023002107.1, 378 aa)
- Dxr, 1-deoxy-D-xylulose 5-phosphate reductoisomerase (COG0743; EC 1.1.1.267): B0E33_RS25595 (WP_077292774.1, 399 aa)
- IspA, Geranylgeranyl pyrophosphate synthase (COG0142; EC 2.5.1.10): B0E33_RS12935 (WP_228148123.1, 286 aa)
- IspD, 2-C-methyl-D-erythritol 4-phosphate cytidylyltransferase (COG1211; EC 2.7.7.60): B0E33_RS26170 (WP_077293695.1, 417 aa)
- IspE, 4-diphosphocytidyl-2-C-methyl-D-erythritol 2-phosphate synthase (COG1947; EC 2.7.1.148): B0E33_RS23880 (WP_077292632.1, 293 aa)
- IspF, 2-C-methyl-D-erythritol 2,4-cyclodiphosphate synthase (COG0245; EC 4.6.1.12): B0E33_RS26170 (WP_077293695.1, 417 aa)
- IspG, 4-hydroxy-3-methylbut-2-enyl diphosphate synthase IspG/GcpE (COG0821; EC 1.17.7.1;EC 1.17.7.3): B0E33_RS13805 (WP_075284112.1, 419 aa)
- IspH, 4-Hydroxy-3-methylbut-2-enyl diphosphate reductase IspH (COG0761; EC 1.17.7.4): B0E33_RS06320 (WP_077290725.1, 333 aa)
Not found in this genome: PksG (COG3425), HMG1 (COG1257), ERG12 (COG1577), ERG8 (COG3890), MVD1 (COG3407), Idi (COG1443)
